Biotin biosynthesis in Pseudosporangium ferrugineum

Class: Cofactor biosynthesis. Proteins placed by automatic annotation (unreviewed entries).

Sub-pathway: 7,8-diaminononanoate from 8-amino-7-oxononanoate (SAM route)
Step 1 of 1: adenosylmethionine--8-amino-7-oxononanoate transaminase (EC 2.6.1.62). Genes: bioA (CLV70_11075, A0A2T0S245)
  (8S)-8-amino-7-oxononanoate + S-adenosyl-L-methionine = S-adenosyl-4-methylsulfanyl-2-oxobutanoate + (7R,8S)-7,8-diammoniononanoate [RHEA:16861]

Sub-pathway: biotin from 7,8-diaminononanoate
Step 1 of 2: dethiobiotin synthase (EC 6.3.3.3). Genes: bioD (CLV70_113149, A0A2T0RU53)
  (7R,8S)-7,8-diammoniononanoate + CO2 + ATP = (4R,5S)-dethiobiotin + ADP + phosphate + 3 H(+) [RHEA:15805]
Step 2 of 2: biotin synthase (EC 2.8.1.6). Genes: bioB (CLV70_113151, A0A2T0RUH3)
  (4R,5S)-dethiobiotin + (sulfur carrier)-SH + 2 reduced [2Fe-2S]-[ferredoxin] + 2 S-adenosyl-L-methionine = (sulfur carrier)-H + biotin + 2 5'-deoxyadenosine + 2 L-methionine + 2 oxidized [2Fe-2S]-[ferredoxin] [RHEA:22060]
